Organism: Paraoerskovia marina. Proteins placed by automatic annotation (unreviewed entries).

Sub-pathway: L-histidine from 5-phospho-alpha-D-ribose 1-diphosphate
Step 1 of 9: ATP phosphoribosyltransferase (EC 2.4.2.17). Genes: hisG (SAMN04489860_1719, A0A1H1STM4)
  1-(5-phospho-beta-D-ribosyl)-ATP + diphosphate = 5-phospho-alpha-D-ribose 1-diphosphate + ATP [RHEA:18473]
Step 2 of 9: phosphoribosyl-ATP diphosphatase (EC 3.6.1.31). Genes: hisE (SAMN04489860_1718, A0A1H1STG8)
  1-(5-phospho-beta-D-ribosyl)-ATP + H2O = 1-(5-phospho-beta-D-ribosyl)-5'-AMP + diphosphate + H(+) [RHEA:22828]
Step 3 of 9: phosphoribosyl-AMP cyclohydrolase (EC 3.5.4.19); phosphoribosyl-ATP diphosphatase (EC 3.6.1.31). Genes: hisI (SAMN04489860_1829, A0A1H1T7T5)
  1-(5-phospho-beta-D-ribosyl)-5'-AMP + H2O = 1-(5-phospho-beta-D-ribosyl)-5-[(5-phospho-beta-D-ribosylamino)methylideneamino]imidazole-4-carboxamide [RHEA:20049]
  1-(5-phospho-beta-D-ribosyl)-ATP + H2O = 1-(5-phospho-beta-D-ribosyl)-5'-AMP + diphosphate + H(+) [RHEA:22828]
Step 4 of 9: 1-(5-phosphoribosyl)-5-[(5-phosphoribosylamino)methylideneamino]imidazole-4-carboxamide isomerase (EC 5.3.1.16). Genes: hisA (SAMN04489860_1947, A0A1H1TMH1)
  1-(5-phospho-beta-D-ribosyl)-5-[(5-phospho-beta-D-ribosylamino)methylideneamino]imidazole-4-carboxamide = 5-[(5-phospho-1-deoxy-D-ribulos-1-ylimino)methylamino]-1-(5-phospho-beta-D-ribosyl)imidazole-4-carboxamide [RHEA:15469]
Step 5 of 9: imidazole glycerol-phosphate synthase (EC 4.3.2.10). Genes: hisF (SAMN04489860_1835, A0A1H1T9D1)
  5-[(5-phospho-1-deoxy-D-ribulos-1-ylimino)methylamino]-1-(5-phospho-beta-D-ribosyl)imidazole-4-carboxamide + L-glutamine = D-erythro-1-(imidazol-4-yl)glycerol 3-phosphate + 5-amino-1-(5-phospho-beta-D-ribosyl)imidazole-4-carboxamide + L-glutamate + H(+) [RHEA:24793]
Step 5 of 9: imidazole glycerol-phosphate synthase (EC 4.3.2.10); glutaminase (EC 3.5.1.2). Genes: hisH (SAMN04489860_1948, A0A1H1TML0)
  5-[(5-phospho-1-deoxy-D-ribulos-1-ylimino)methylamino]-1-(5-phospho-beta-D-ribosyl)imidazole-4-carboxamide + L-glutamine = D-erythro-1-(imidazol-4-yl)glycerol 3-phosphate + 5-amino-1-(5-phospho-beta-D-ribosyl)imidazole-4-carboxamide + L-glutamate + H(+) [RHEA:24793]
  L-glutamine + H2O = L-glutamate + NH4(+) [RHEA:15889]
Step 6 of 9: imidazoleglycerol-phosphate dehydratase (EC 4.2.1.19). Genes: hisB (SAMN04489860_1950, A0A1H1TPQ0)
  D-erythro-1-(imidazol-4-yl)glycerol 3-phosphate = 3-(imidazol-4-yl)-2-oxopropyl phosphate + H2O [RHEA:11040]
Step 7 of 9: histidinol-phosphate transaminase (EC 2.6.1.9). Genes: hisC (SAMN04489860_1951, A0A1H1TN50)
  L-histidinol phosphate + 2-oxoglutarate = 3-(imidazol-4-yl)-2-oxopropyl phosphate + L-glutamate [RHEA:23744]
Step 8 of 9: histidinol-phosphatase (EC 3.1.3.15). Genes: SAMN04489860_1222 (A0A1H1QZY0)
  L-histidinol phosphate + H2O = L-histidinol + phosphate [RHEA:14465]
Step 9 of 9: histidinol dehydrogenase (EC 1.1.1.23). Genes: hisD (SAMN04489860_1955, A0A1H1TP71)
  L-histidinol + 2 NAD(+) + H2O = L-histidine + 2 NADH + 3 H(+) [RHEA:20641]

Pathway: L-histidine biosynthesis (amino-acid biosynthesis) in Paraoerskovia marina.
